Peptidoglycan biosynthesis - Streptococcus agalactiae NEM316 (serotype III)
KEGG pathway san00550
Organism: Streptococcus agalactiae NEM316 (serotype III) (Prokaryotes > Bacteria > Bacilli > Streptococcus)
Projected from a reference pathway through KEGG orthologs, so not all of it need apply to this organism.
Class: Metabolism > Glycan biosynthesis and metabolism

Peptidoglycan is a macromolecule made of long aminosugar strands cross-linked by short peptides. It forms the cell wall in bacteria surrounding the cytoplasmic membrane. The glycan strands are typically comprised of repeating N-acetylglucosamine (GlcNAc) and N-acetylmuramic acid (MurNAc) disaccharides. Each MurNAc is linked to a peptide of three to five amino acid residues. Disaccharide subunits are first assembled on the cytoplasmic side of the bacterial membrane on a polyisoprenoid anchor (lipid I and II). Polymerization of disaccharide subunits by transglycosylases and cross-linking of glycan strands by transpeptidases occur on the other side of the membrane. Bacterial cell wall biosynthesis inhibitors form a major class of antibiotics.

[Reactions]
  UDP-N-acetyl-alpha-D-glucosamine => UDP-N-acetyl-3-(1-carboxyvinyl)-D-glucosamine. Phosphoenolpyruvate + UDP-N-acetyl-alpha-D-glucosamine <=> UDP-N-acetyl-3-(1-carboxyvinyl)-D-glucosamine + Orthophosphate (R00660, EC 2.5.1.7). Catalysed by UDP-N-acetylglucosamine 1-carboxyvinyltransferase: gbs0861, murA.
  UDP-N-acetyl-3-(1-carboxyvinyl)-D-glucosamine => UDP-N-acetylmuramate. UDP-N-acetylmuramate + NAD+ <=> UDP-N-acetyl-3-(1-carboxyvinyl)-D-glucosamine + NADH + H+ (R03191, EC 1.3.1.98). Catalysed by UDP-N-acetylmuramate dehydrogenase: gbs1179.
  UDP-N-acetylmuramate => UDP-N-acetylmuramoyl-L-alanine. ATP + UDP-N-acetylmuramate + L-Alanine <=> ADP + Orthophosphate + UDP-N-acetylmuramoyl-L-alanine (R03193, EC 6.3.2.8). Catalysed by UDP-N-acetylmuramate--alanine ligase: murC.
  UDP-N-acetylmuramoyl-L-alanine => UDP-N-acetylmuramoyl-L-alanyl-D-glutamate. ATP + UDP-N-acetylmuramoyl-L-alanine + D-Glutamate <=> ADP + Orthophosphate + UDP-N-acetylmuramoyl-L-alanyl-D-glutamate (R02783, EC 6.3.2.9). Catalysed by UDP-N-acetylmuramoylalanine--D-glutamate ligase: gbs0522.
  UDP-N-acetylmuramoyl-L-alanyl-D-glutamate => UDP-N-acetylmuramoyl-L-alanyl-gamma-D-glutamyl-L-lysine. ATP + UDP-N-acetylmuramoyl-L-alanyl-D-glutamate + L-Lysine <=> ADP + Orthophosphate + UDP-N-acetylmuramoyl-L-alanyl-gamma-D-glutamyl-L-lysine (R02786, EC 6.3.2.7). Catalysed by UDP-N-acetylmuramoyl-L-alanyl-D-glutamate-L-lysine ligase: gbs1461.
  UDP-N-acetylmuramoyl-L-alanyl-gamma-D-glutamyl-L-lysine + D-Alanyl-D-alanine => UDPMurNAc(oyl-L-Ala-D-gamma-Glu-L-Lys-D-Ala-D-Ala). ATP + UDP-N-acetylmuramoyl-L-alanyl-gamma-D-glutamyl-L-lysine + D-Alanyl-D-alanine <=> ADP + Orthophosphate + UDPMurNAc(oyl-L-Ala-D-gamma-Glu-L-Lys-D-Ala-D-Ala) (R04573, EC 6.3.2.10). Catalysed by UDP-N-acetylmuramoyl-tripeptide--D-alanyl-D-alanine ligase: gbs0788.
  UDPMurNAc(oyl-L-Ala-D-gamma-Glu-L-Lys-D-Ala-D-Ala) + di-trans,poly-cis-Undecaprenyl phosphate => MurAc(oyl-L-Ala-D-gamma-Glu-L-Lys-D-Ala-D-Ala)-diphospho-undecaprenol. UDPMurNAc(oyl-L-Ala-D-gamma-Glu-L-Lys-D-Ala-D-Ala) + di-trans,poly-cis-Undecaprenyl phosphate <=> UMP + MurAc(oyl-L-Ala-D-gamma-Glu-L-Lys-D-Ala-D-Ala)-diphospho-undecaprenol (R05629, EC 2.7.8.13). Catalysed by phospho-N-acetylmuramoyl-pentapeptide-transferase: mraY.
  MurAc(oyl-L-Ala-D-gamma-Glu-L-Lys-D-Ala-D-Ala)-diphospho-undecaprenol => Undecaprenyl-diphospho-N-acetylmuramoyl-(N-acetylglucosamine)-L-alanyl-gamma-D-glutamyl-L-lysyl-D-alanyl-D-alanine. MurAc(oyl-L-Ala-D-gamma-Glu-L-Lys-D-Ala-D-Ala)-diphospho-undecaprenol + UDP-N-acetyl-alpha-D-glucosamine <=> Undecaprenyl-diphospho-N-acetylmuramoyl-(N-acetylglucosamine)-L-alanyl-gamma-D-glutamyl-L-lysyl-D-alanyl-D-alanine + UDP (R05662, EC 2.4.1.227). Catalysed by UDP-N-acetylglucosamine--N-acetylmuramyl-(pentapeptide) pyrophosphoryl-undecaprenol N-acetylglucosamine transferase: gbs0523.
  Undecaprenyl-diphospho-N-acetylmuramoyl-(N-acetylglucosamine)-L-alanyl-gamma-D-glutamyl-L-lysyl-D-alanyl-D-alanine => Undecaprenyl-diphospho-N-acetylmuramoyl-(N-acetylglucosamine)-L-alanyl-D-isoglutaminyl-L-lysyl-D-alanyl-D-alanine. ATP + Undecaprenyl-diphospho-N-acetylmuramoyl-(N-acetylglucosamine)-L-alanyl-gamma-D-glutamyl-L-lysyl-D-alanyl-D-alanine + Ammonia <=> ADP + Orthophosphate + Undecaprenyl-diphospho-N-acetylmuramoyl-(N-acetylglucosamine)-L-alanyl-D-isoglutaminyl-L-lysyl-D-alanyl-D-alanine (R05030, EC 6.3.5.13). Catalysed by lipid II isoglutaminyl synthase (glutamine-hydrolysing): gbs0900; lipid II isoglutaminyl synthase (glutamine-hydrolysing): gbs0901.
  Undecaprenyl-diphospho-N-acetylmuramoyl-(N-acetylglucosamine)-L-alanyl-gamma-D-glutamyl-L-lysyl-D-alanyl-D-alanine => Undecaprenyl-diphospho-N-acetylmuramoyl-(N-acetylglucosamine)-L-alanyl-gamma-D-glutamyl-L-lysyl-(L-alanyl)-D-alanyl-D-alanine. L-Alanyl-tRNA + Undecaprenyl-diphospho-N-acetylmuramoyl-(N-acetylglucosamine)-L-alanyl-gamma-D-glutamyl-L-lysyl-D-alanyl-D-alanine <=> tRNA(Ala) + Undecaprenyl-diphospho-N-acetylmuramoyl-(N-acetylglucosamine)-L-alanyl-gamma-D-glutamyl-L-lysyl-(L-alanyl)-D-alanyl-D-alanine (R08779, EC 2.3.2.10). Catalysed by serine/alanine adding enzyme: gbs0555, gbs0556.
  Undecaprenyl-diphospho-N-acetylmuramoyl-(N-acetylglucosamine)-L-alanyl-gamma-D-glutamyl-L-lysyl-(L-alanyl)-D-alanyl-D-alanine => Undecaprenyl-diphospho-N-acetylmuramoyl-(N-acetylglucosamine)-L-alanyl-gamma-D-glutamyl-L-lysyl-(L-alanyl-L-alanyl)-D-alanyl-D-alanine. L-Alanyl-tRNA + Undecaprenyl-diphospho-N-acetylmuramoyl-(N-acetylglucosamine)-L-alanyl-gamma-D-glutamyl-L-lysyl-(L-alanyl)-D-alanyl-D-alanine <=> tRNA(Ala) + Undecaprenyl-diphospho-N-acetylmuramoyl-(N-acetylglucosamine)-L-alanyl-gamma-D-glutamyl-L-lysyl-(L-alanyl-L-alanyl)-D-alanyl-D-alanine (R08780, EC 2.3.2.-). Catalysed by alanine adding enzyme: gbs0554, gbs1419.
  UDP-N-acetylmuramoyl-L-alanyl-gamma-D-glutamyl-meso-2,6-diaminopimelate + D-Alanyl-D-alanine => UDP-N-acetylmuramoyl-L-alanyl-D-glutamyl-6-carboxy-L-lysyl-D-alanyl-D-alanine. ATP + UDP-N-acetylmuramoyl-L-alanyl-gamma-D-glutamyl-meso-2,6-diaminopimelate + D-Alanyl-D-alanine <=> ADP + Orthophosphate + UDP-N-acetylmuramoyl-L-alanyl-D-glutamyl-6-carboxy-L-lysyl-D-alanyl-D-alanine (R04617, EC 6.3.2.10). Catalysed by UDP-N-acetylmuramoyl-tripeptide--D-alanyl-D-alanine ligase: gbs0788.
  UDP-N-acetylmuramoyl-L-alanyl-D-glutamyl-6-carboxy-L-lysyl-D-alanyl-D-alanine + di-trans,poly-cis-Undecaprenyl phosphate => Undecaprenyl-diphospho-N-acetylmuramoyl-L-alanyl-D-glutamyl-meso-2,6-diaminopimeloyl-D-alanyl-D-alanine. UDP-N-acetylmuramoyl-L-alanyl-D-glutamyl-6-carboxy-L-lysyl-D-alanyl-D-alanine + di-trans,poly-cis-Undecaprenyl phosphate <=> UMP + Undecaprenyl-diphospho-N-acetylmuramoyl-L-alanyl-D-glutamyl-meso-2,6-diaminopimeloyl-D-alanyl-D-alanine (R05630, EC 2.7.8.13). Catalysed by phospho-N-acetylmuramoyl-pentapeptide-transferase: mraY.
  Undecaprenyl-diphospho-N-acetylmuramoyl-L-alanyl-D-glutamyl-meso-2,6-diaminopimeloyl-D-alanyl-D-alanine => Undecaprenyl-diphospho-N-acetylmuramoyl-(N-acetylglucosamine)-L-alanyl-D-glutamyl-meso-2,6-diaminopimeloyl-D-alanyl-D-alanine. Undecaprenyl-diphospho-N-acetylmuramoyl-L-alanyl-D-glutamyl-meso-2,6-diaminopimeloyl-D-alanyl-D-alanine + UDP-N-acetyl-alpha-D-glucosamine <=> Undecaprenyl-diphospho-N-acetylmuramoyl-(N-acetylglucosamine)-L-alanyl-D-glutamyl-meso-2,6-diaminopimeloyl-D-alanyl-D-alanine + UDP (R05032, EC 2.4.1.227). Catalysed by UDP-N-acetylglucosamine--N-acetylmuramyl-(pentapeptide) pyrophosphoryl-undecaprenol N-acetylglucosamine transferase: gbs0523.
  UDP-N-acetyl-3-(1-carboxyvinyl)-D-glucosamine => UDP-N-acetylmuramate. UDP-N-acetylmuramate + NADP+ <=> UDP-N-acetyl-3-(1-carboxyvinyl)-D-glucosamine + NADPH + H+ (R03192, EC 1.3.1.98). Catalysed by UDP-N-acetylmuramate dehydrogenase: gbs1179.
  D-Alanine <=> D-Alanyl-D-alanine. ATP + 2 D-Alanine <=> ADP + Orthophosphate + D-Alanyl-D-alanine (R01150, EC 6.3.2.4). Catalysed by D-alanine-D-alanine ligase: gbs0787.
  di-trans,poly-cis-Undecaprenol => di-trans,poly-cis-Undecaprenyl phosphate. ATP + di-trans,poly-cis-Undecaprenol <=> ADP + di-trans,poly-cis-Undecaprenyl phosphate (R05626, EC 2.7.1.66). Catalysed by undecaprenol kinase: gbs1561.
  trans,trans-Farnesyl diphosphate => di-trans,poly-cis-Undecaprenyl diphosphate. trans,trans-Farnesyl diphosphate + 8 Isopentenyl diphosphate <=> di-trans,poly-cis-Undecaprenyl diphosphate + 8 Diphosphate (R06447, EC 2.5.1.31). Catalysed by undecaprenyl diphosphate synthase: gbs1903.
  di-trans,poly-cis-Undecaprenyl diphosphate => di-trans,poly-cis-Undecaprenyl phosphate. di-trans,poly-cis-Undecaprenyl diphosphate + H2O <=> di-trans,poly-cis-Undecaprenyl phosphate + Orthophosphate (R05627, EC 3.6.1.27). Catalysed by undecaprenyl-diphosphatase: gbs0134.

[Other genes on the map]
  gbs0288: unknown [K05366; EC 2.4.99.28, 3.4.16.4]
  gbs2020: Unknown [K12555; EC 2.4.99.28, 3.4.16.4]
  gbs0781: Unknown [K03588; EC 2.4.99.28]
  gbs0601: Unknown [K05837; EC 2.4.99.28]
  gbs0143: Unknown [K07258; EC 3.4.16.4]
  gbs0092: Unknown [K07260; EC 3.4.17.14]
  gbs1420: Unknown [K07260; EC 3.4.17.14]
  gbs0155: Unknown [K03693]
  gbs0785: Unknown [K00687]
  gbs0277: unknown [K12556]

[Compounds on the reference map, across all species]
UDP-N-acetyl-alpha-D-glucosamine; D-Alanine; trans,trans-Farnesyl diphosphate; UDP-N-acetylmuramoyl-L-alanyl-D-glutamate; D-Alanyl-D-alanine; UDP-N-acetylmuramate; UDP-N-acetylmuramoyl-L-alanine; di-trans,poly-cis-Undecaprenyl diphosphate; UDP-N-acetyl-3-(1-carboxyvinyl)-D-glucosamine; UDPMurNAc(oyl-L-Ala-D-gamma-Glu-L-Lys-D-Ala-D-Ala); MurAc(oyl-L-Ala-D-gamma-Glu-L-Lys-D-Ala-D-Ala)-diphospho-undecaprenol; UDP-N-acetylmuramoyl-L-alanyl-gamma-D-glutamyl-meso-2,6-diaminopimelate; UDP-N-acetylmuramoyl-L-alanyl-D-glutamyl-6-carboxy-L-lysyl-D-alanyl-D-alanine; UDP-N-acetylmuramoyl-L-alanyl-gamma-D-glutamyl-L-lysine; Undecaprenyl-diphospho-N-acetylmuramoyl-(N-acetylglucosamine)-L-alanyl-gamma-D-glutamyl-L-lysyl-D-alanyl-D-alanine; Undecaprenyl-diphospho-N-acetylmuramoyl-(N-acetylglucosamine)-L-alanyl-D-isoglutaminyl-L-lysyl-D-alanyl-D-alanine; Undecaprenyl-diphospho-N-acetylmuramoyl-(N-acetylglucosamine)-L-alanyl-D-isoglutaminyl-L-lysyl-(glycyl)5-D-alanyl-D-alanine; Crosslinked peptidoglycan; Undecaprenyl-diphospho-N-acetylmuramoyl-L-alanyl-D-glutamyl-meso-2,6-diaminopimeloyl-D-alanyl-D-alanine; Undecaprenyl-diphospho-N-acetylmuramoyl-(N-acetylglucosamine)-L-alanyl-D-glutamyl-meso-2,6-diaminopimeloyl-D-alanyl-D-alanine; Undecaprenyl-diphospho-N-acetylmuramoyl-(N-acetylglucosamine)-L-alanyl-D-isoglutaminyl-L-lysyl-(glycyl)-D-alanyl-D-alanine; Undecaprenyl-diphospho-N-acetylmuramoyl-(N-acetylglucosamine)-L-alanyl-D-isoglutaminyl-L-lysyl-(glycyl)3-D-alanyl-D-alanine; Undecaprenyl-diphospho-N-acetylmuramoyl-(N-acetylglucosamine)-L-alanyl-gamma-D-glutamyl-L-lysyl-(L-alanyl-L-alanyl)-D-alanyl-D-alanine; Undecaprenyl-diphospho-N-acetylmuramoyl-(N-acetylglucosamine)-L-alanyl-gamma-D-glutamyl-L-lysyl-(L-alanyl)-D-alanyl-D-alanine; di-trans,poly-cis-Undecaprenyl phosphate; di-trans,poly-cis-Undecaprenol; UDP-N-acetyl-alpha-D-muramoyl-L-alanyl-L-glutamate

[Related pathways]
  D-Amino acid metabolism; Amino sugar and nucleotide sugar metabolism; Terpenoid backbone biosynthesis
